Organism: Mus musculus (translated from human by orthology)

Regulation collected from pathway and interaction resources:
Csnk2a1 (Casein kinase II subunit alpha) activates [this gene product] [HPRD, PhosphoSite, SIGNOR, iPTMnet; PMID 12972610]
Signalling regulators without a cited paper, each activates [this gene product]: Atoh1 [Wang]
Ascl1 (Achaete-scute homolog 1) induces transcription of [this gene product] [Pavlidis2021; PMID 19191219]
Atoh1 (Transcription factor Atoh1) induces transcription of [this gene product] [ExTRI, GEREDB, GOA, HOCOMOCO, NTNU.Curated, SIGNOR, TRRUST, DoRothEA confidence A; PMID 17826772]
Nr0b2 (Nuclear receptor subfamily 0 group B member 2) represses transcription of [this gene product] [ExTRI, NTNU.Curated; PMID 24038081]
Pou5f1 (POU domain, class 5, transcription factor 1) induces transcription of [this gene product] [ExTRI, NTNU.Curated; PMID 17611704]
Rara (Retinoic acid receptor alpha) induces transcription of [this gene product] [ExTRI, NTNU.Curated; PMID 24038081]
Sox2 induces transcription of [this gene product] [ExTRI, NTNU.Curated; PMID 17611704]
Phosphorylation at Ser183 by Csnk2a2 [SIGNOR; PMID 12972610]; Csnk2a1 [HPRD, KEA, PhosphoSite, SIGNOR; PMID 12972610]
Binding partners, no direction known: Gtf2f2 [Cui2007, Wang]; Tle1 [HINT, HPRD, Lit-BM-17; PMID 11551980, 33961781]

Target: Hes6
Identifier: Q9JHE6
Protein name: Transcription cofactor HES-6